# Chromatin organisation > chromatin structure > structure modulation

Organism: Glycine max
Source: MapMan bin assignment (PLAZA 5.0)

Chromatin organisation > chromatin structure > structure modulation > regulatory factor (DEK) (8):
LOC100779284 LOC100785644 LOC100788998 LOC100812080 LOC100812631 LOC100813123 LOC100817467 LOC100818537

Identifier: 12.1.4
Parent bin: Chromatin organisation > chromatin structure
Child terms with annotated genes: Chromatin organisation > chromatin structure > structure modulation > regulatory factor (DEK) (8)
